Pathway: Chloroalkane and chloroalkene degradation - Acetobacter ascendens
KEGG pathway aasc00625
Organism: Acetobacter ascendens (Prokaryotes > Bacteria > Alphaproteobacteria > Acetobacter)
Genes are placed on KEGG's reference pathway by orthology. The organism may not use every step.
Class: Metabolism > Xenobiotics biodegradation and metabolism

[Reactions]
* 2-Chloroethanol => Chloroacetaldehyde. 2-Chloroethanol + 2 Ferricytochrome c <=> Chloroacetaldehyde + 2 Ferrocytochrome c + 2 H+ (R05285, EC 1.1.2.8). Catalysed by alcohol dehydrogenase (cytochrome c): A4S02_09415.
* Chloroacetaldehyde => Chloroacetic acid. Chloroacetaldehyde + NAD+ + H2O <=> Chloroacetic acid + NADH + H+ (R05286, EC 1.2.1.3). Catalysed by aldehyde dehydrogenase (NAD+): A4S02_08160.
* trans-3-Chloro-2-propene-1-ol => trans-3-Chloroallyl aldehyde. trans-3-Chloro-2-propene-1-ol + NAD+ <=> trans-3-Chloroallyl aldehyde + NADH + H+ (R05233, EC 1.1.1.1). Catalysed by S-(hydroxymethyl)glutathione dehydrogenase / alcohol dehydrogenase: A4S02_04325; alcohol dehydrogenase, propanol-preferring: A4S02_02245, A4S02_12325.
* trans-3-Chloroallyl aldehyde => trans-3-Chloroacrylic acid. trans-3-Chloroallyl aldehyde + H2O <=> trans-3-Chloroacrylic acid + 2 H+ (R05237, EC 1.2.1.3). Catalysed by aldehyde dehydrogenase (NAD+): A4S02_08160.
* cis-3-Chloro-2-propene-1-ol => cis-3-Chloroallyl aldehyde. cis-3-Chloro-2-propene-1-ol + NAD+ <=> cis-3-Chloroallyl aldehyde + NADH + H+ (R05234, EC 1.1.1.1). Catalysed by S-(hydroxymethyl)glutathione dehydrogenase / alcohol dehydrogenase: A4S02_04325; alcohol dehydrogenase, propanol-preferring: A4S02_02245, A4S02_12325.
* cis-3-Chloroallyl aldehyde => cis-3-Chloroacrylic acid. cis-3-Chloroallyl aldehyde + H2O <=> cis-3-Chloroacrylic acid + 2 H+ (R05238, EC 1.2.1.3). Catalysed by aldehyde dehydrogenase (NAD+): A4S02_08160.
